# IGDCC4
Organism: Ovis aries

Ligands in cell-cell communication lists:
WFIKKN2: listed by ConnectomeDB2025; inferred from the human pair; PMID 32822567, 37398498